AGORA2 Alistipes onderdonkii ERR1022348: Citric acid cycle
Organism: Alistipes onderdonkii ERR1022348
15 reactions and 12 genes.

reaction | equation | compartment | EC | gene rule | PMID
aconitase (half-reaction A, Citrate hydro-lyase) | Citrate <-> cis-Aconitate + Water | cytosol | 4.2.1.3 | - | -
aconitase (half-reaction B, Isocitrate hydro-lyase) | cis-Aconitate + Water <-> Isocitrate | cytosol | 4.2.1.3 | - | -
isocitrate dehydrogenase NAD | Isocitrate + Nicotinamide adenine dinucleotide <-> 2-Oxoglutarate + Carbon dioxide + Nicotinamide adenine dinucleotide - reduced | cytosol | 1.1.1.41 | - | -
isocitrate dehydrogenase (NADP) | Isocitrate + Nicotinamide adenine dinucleotide phosphate <-> 2-Oxoglutarate + Carbon dioxide + Nicotinamide adenine dinucleotide phosphate - reduced | cytosol | 1.1.1.42 | - | -
2-oxoglutarate synthase (rev) | Carbon dioxide + Reduced ferredoxin + Succinyl-CoA <-> 2-Oxoglutarate + Coenzyme A + Oxidized ferredoxin + proton | cytosol | 1.2.7.3 | (ERR1022348.contigs.RAST.CDS.1271 or ERR1022348.contigs.RAST.CDS.805) or ERR1022348.contigs.RAST.CDS.1273 or (ERR1022348.contigs.RAST.CDS.1272 or ERR1022348.contigs.RAST.CDS.806) or ERR1022348.contigs.RAST.CDS.1270 | -
Oxaloacetate synthase, reversible | Citrate + Coenzyme A + proton <-> Acetyl-CoA + Water + Oxaloacetate | cytosol | 2.3.3.1, 2.3.3.3, 4.1.3.7 | - | -
Malate Dehydrogenase | L-malate + Nicotinamide adenine dinucleotide <-> proton + Nicotinamide adenine dinucleotide - reduced + Oxaloacetate | cytosol | 1.1.1.299, 1.1.1.37 | ERR1022348.contigs.RAST.CDS.1574 or ERR1022348.contigs.RAST.CDS.1461 | -
phosphoenolpyruvate carboxykinase | ATP + Oxaloacetate -> ADP + Carbon dioxide + Phosphoenolpyruvate | cytosol | 4.1.1.49 | ERR1022348.contigs.RAST.CDS.1977 | -
succinate dehyrdogenase | Flavin adenine dinucleotide reduced + Ubiquinone-8 <-> Flavin adenine dinucleotide oxidized + Ubiquinol-8 | cytosol | 1.3.99.1 | ERR1022348.contigs.RAST.CDS.2418 and ERR1022348.contigs.RAST.CDS.2417 | -
fumarate reductase | Fumarate + Menaquinol 8 -> Menaquinone 8 + Succinate | cytosol | 1.3.99.1 | ERR1022348.contigs.RAST.CDS.2417 or (ERR1022348.contigs.RAST.CDS.2418 and ERR1022348.contigs.RAST.CDS.2417) | -
succinate dehydrogenase | Flavin adenine dinucleotide oxidized + Succinate <-> Flavin adenine dinucleotide reduced + Fumarate | cytosol | 1.3.5.2 | ERR1022348.contigs.RAST.CDS.2418 and ERR1022348.contigs.RAST.CDS.2417 and unknown gene | -
fumarate reductase | 2-Demethylmenaquinol 8 + Fumarate -> 2-Demethylmenaquinone 8 + Succinate | cytosol | 1.3.99.1 | ERR1022348.contigs.RAST.CDS.2417 or (ERR1022348.contigs.RAST.CDS.2418 and ERR1022348.contigs.RAST.CDS.2417) | -
succinate dehydrogenase (irreversible) | Ubiquinone-8 + Succinate -> Fumarate + Ubiquinol-8 | cytosol | 1.3.5.2 | ERR1022348.contigs.RAST.CDS.2417 or (ERR1022348.contigs.RAST.CDS.2418 and ERR1022348.contigs.RAST.CDS.2417) | -
fumarate reductase | Fumarate + Ubiquinol-8 -> Ubiquinone-8 + Succinate | cytosol | 1.3.99.1 | - | -
Fumarase | Fumarate + Water <-> L-malate | cytosol | 4.2.1.2 | ERR1022348.contigs.RAST.CDS.1570 | -

Genes: ERR1022348.contigs.RAST.CDS.2417, ERR1022348.contigs.RAST.CDS.2418, ERR1022348.contigs.RAST.CDS.1570, ERR1022348.contigs.RAST.CDS.1574, ERR1022348.contigs.RAST.CDS.1461, ERR1022348.contigs.RAST.CDS.1271, ERR1022348.contigs.RAST.CDS.805, ERR1022348.contigs.RAST.CDS.1273, ERR1022348.contigs.RAST.CDS.1272, ERR1022348.contigs.RAST.CDS.806, ERR1022348.contigs.RAST.CDS.1270, ERR1022348.contigs.RAST.CDS.1977